# Tas2r113
Organism: Mus musculus (translated from human by orthology)
Identifier: Q7M711
Protein name: Taste receptor type 2 member 113

Regulation collected from pathway and interaction resources:
Foxp3 (Forkhead box protein P3) regulates transcription of Tas2r113 [HTRIdb; PMID 20554955]